Prephenate biosynthesis in Castanea mollissima

Class: Metabolic intermediate biosynthesis. Proteins placed by automatic annotation (unreviewed entries).

Sub-pathway: prephenate from chorismate
Step 1 of 1: chorismate mutase (EC 5.4.99.5). Genes: CMV_015559 (A0A8J4R1C0), CMV_001258 (A0A8J4VY67), CMV_000990 (A0A8J4W4P0)
  chorismate = prephenate [RHEA:13897]
